# Photosynthesis > photophosphorylation > photosystem II > assembly > stabilizing factor (Psb33)

Organism: Setaria italica
Source: MapMan bin assignment (PLAZA 5.0)

Genes assigned to this bin (1):
- Seita.8G081500

Identifier: 1.1.1.3.13
Parent bin: Photosynthesis > photophosphorylation > photosystem II > assembly
